# Dusp26
Organism: Rattus norvegicus (translated from human by orthology)
Modification: phosphorylation
Evidence: text mining, prediction, high-throughput screens or automatic expansion of pathway diagrams; not curated as such by hand; the effect may be indirect
Protein name: Dual specificity protein phosphatase 26

Proteins and sites reported downstream:
Tp53: Ser15 [REACH, Sparser; PMID 23996700]